Organism: Rattus norvegicus (translated from human by orthology)

Regulation collected from pathway and interaction resources:
1. Binding partners, no direction known: A0A0U1RVI9 [HINT, HuRI, IntAct; PMID 18573314, 25737013, 33961781, 32296183]; D3ZT78 [HINT, HuRI, IntAct; PMID 18573314, 25737013, 33961781, 32296183]; Rps2 [HINT, HuRI, IntAct; PMID 18573314, 25737013, 33961781, 32296183]

Target: Prmt3
Identifier: O70467
Protein name: Protein arginine N-methyltransferase 3